Phenylacetate degradation in Bordetella trematum

Class: Aromatic compound metabolism. Proteins placed by automatic annotation (unreviewed entries).

Member: phenylacetate--CoA ligase (EC 6.2.1.30). Genes: paaK_2 (SAMEA3906487_03811, A0A157PZ19)
  2-phenylacetate + ATP + CoA = phenylacetyl-CoA + AMP + diphosphate [RHEA:20956]
